Biosynthesis of type II polyketide products - Streptomyces olivoreticuli
KEGG pathway sov01057
Organism: Streptomyces olivoreticuli (Prokaryotes > Bacteria > Actinomycetota > Streptomyces)
Derived from the reference map by orthology, which does not show that the pathway is active here.
Class: Metabolism > Metabolism of terpenoids and polyketides

Dihydrokalafungin biosynthesis, octaketide => dihydrokalafungin (module M00779, partly present):
1. Octaketide bicyclic intermediate => (S)-Chiral alcohol. Octaketide bicyclic intermediate + NADPH + H+ <=> (S)-Chiral alcohol + NADP+ (R09306, EC 1.1.1.-). Catalysed by ketoreductase RED1: QZH56_04645, QZH56_16735, QZH56_23740.
2. (S)-Chiral alcohol <=> (S)-Hemiketal (R09307). Catalysed by ketoreductase RED1: QZH56_04645, QZH56_16735, QZH56_23740.
3. (S)-Hemiketal => (S)-DNPA. (S)-Hemiketal <=> (S)-DNPA + H2O (R09308, EC 4.2.1.-). Catalysed by ketoreductase RED1: QZH56_04645, QZH56_16735, QZH56_23740; actinorhodin biosynthesis protein ActVIA: QZH56_16725, QZH56_23780.
4. (S)-DNPA => 6-Deoxydihydrokalafungin. Reaction R06695. No gene is listed for this step.
5. 6-Deoxydihydrokalafungin => Dihydrokalafungin. 6-Deoxydihydrokalafungin + Reduced FMN + Oxygen <=> Dihydrokalafungin + FMN + H2O (R09314). No gene is listed for this reaction. Then: Reduced FMN + NAD+ <=> FMN + NADH + H+ (R05705, EC 1.5.1.-). Catalysed by flavin reductase ActVB: QZH56_23735. Then: 6-Deoxydihydrokalafungin + Oxygen <=> Dihydrokalafungin + H2O (R06696). No gene is listed for this reaction.

Further reactions:
  7,9,12-Octaketide intermediate 3 => Octaketide bicyclic intermediate. 7,9,12-Octaketide intermediate 3 <=> Octaketide bicyclic intermediate + H2O (R09305, EC 4.-.-.-). Catalysed by cyclase: QZH56_23705, QZH56_28810.

Other genes on the map:
  QZH56_05190: flavin reductase family protein [K21297; EC 1.5.1.36]
  QZH56_16715: flavin reductase family protein [K21297; EC 1.5.1.36]
  QZH56_21230: flavin reductase family protein [K21297; EC 1.5.1.36]
